One subsystem of EMBL GEMs Treponema maltophilum ATCC 51939, a genome-scale metabolic model of Treponema maltophilum ATCC 51939: 3 reactions and 1 gene.
The model file names no subsystems; reactions are grouped by the subsystem or pathway that their identifiers have in BiGG, VMH, KEGG or MetaCyc, so a group may be only a fragment of its pathway.

reaction | equation | compartment | EC | gene rule | PMID
Dihydroneopterin aldolase | Dihydroneopterin → Glycolaldehyde + 2 Amino 4 hydroxy 6 hydroxymethyl 7 8 dihydropteridine | cytosol | - | - | -
Dihydropteroate synthase | 4-Aminobenzoate + 2 Amino 4 hydroxy 6 hydroxymethyl 7 8 dihydropteridine → Dihydropteroate + H2O | cytosol | - | WP_016525186.1 | -
PABB | Chorismate + Ammonium → 4-amino-4-deoxychorismate + H2O | cytosol | 2.6.1.85 | - | -

Subsystem: Folate biosynthesis